Biotin biosynthesis in Kushneria phyllosphaerae

Class: Cofactor biosynthesis. Proteins placed by automatic annotation (unreviewed entries).

Sub-pathway: 7,8-diaminononanoate from 8-amino-7-oxononanoate (SAM route)
Step 1 of 1: adenosylmethionine--8-amino-7-oxononanoate transaminase (EC 2.6.1.62). Genes: bioA (KSP9073_00134, A0A2R8CH88)
  (8S)-8-amino-7-oxononanoate + S-adenosyl-L-methionine = S-adenosyl-4-methylsulfanyl-2-oxobutanoate + (7R,8S)-7,8-diammoniononanoate [RHEA:16861]

Sub-pathway: biotin from 7,8-diaminononanoate
Step 1 of 2: dethiobiotin synthase (EC 6.3.3.3). Genes: bioD1 (KSP9073_00133, A0A2R8CGY6)
  (7R,8S)-7,8-diammoniononanoate + CO2 + ATP = (4R,5S)-dethiobiotin + ADP + phosphate + 3 H(+) [RHEA:15805]
Step 2 of 2: biotin synthase (EC 2.8.1.6). Genes: bioB (KSP9073_00129, A0A2R8CGX3)
  (4R,5S)-dethiobiotin + (sulfur carrier)-SH + 2 reduced [2Fe-2S]-[ferredoxin] + 2 S-adenosyl-L-methionine = (sulfur carrier)-H + biotin + 2 5'-deoxyadenosine + 2 L-methionine + 2 oxidized [2Fe-2S]-[ferredoxin] [RHEA:22060]

Not placed at a step:
Member: malonyl-[acyl-carrier protein] O-methyltransferase (EC 2.1.1.197). Genes: bioC (KSP9073_00132, A0A2R8CH37)
  malonyl-[ACP] + S-adenosyl-L-methionine = malonyl-[ACP] methyl ester + S-adenosyl-L-homocysteine [RHEA:17105]
Member: 8-amino-7-oxononanoate synthase (EC 2.3.1.47). Genes: bioF (KSP9073_00130, A0A2R8CGX7)
  6-carboxyhexanoyl-[ACP] + L-alanine + H(+) = (8S)-8-amino-7-oxononanoate + holo-[ACP] + CO2 [RHEA:42288]
